Biosynthesis of various plant secondary metabolites - Hoylesella saccharolytica JCM 17484
KEGG pathway hsac00999
Organism: Hoylesella saccharolytica JCM 17484 (Prokaryotes > Bacteria > Bacteroidota > Bacteroidales)
Derived from the reference map by orthology, which does not show that the pathway is active here.
Only part of this genome's gene assignments is listed here.
Class: Metabolism > Biosynthesis of other secondary metabolites

Reactions:
  L-Methionine => S-Adenosyl-L-methionine. Orthophosphate + Diphosphate + S-Adenosyl-L-methionine <=> ATP + L-Methionine + H2O (R00177, EC 2.5.1.6). Catalysed by S-adenosylmethionine synthetase: metK (JCM17484A_09650).
